# Redox homeostasis > tocopherol biosynthesis > gamma-tocopherol methyltransferase (VTE4/TMT)

Organism: Anthoceros agrestis
Source: MapMan bin assignment (PLAZA 5.0)

Genes assigned to this bin (1):
- AagrBONN_evm.TU.Sc2ySwM_362.1718

Identifier: 10.6.6
Parent bin: Redox homeostasis > tocopherol biosynthesis
